Thiamine diphosphate biosynthesis in Acerihabitans arboris

Class: Cofactor biosynthesis. Proteins placed by automatic annotation (unreviewed entries).

Sub-pathway: 4-methyl-5-(2-phosphoethyl)-thiazole from 5-(2-hydroxyethyl)-4-methylthiazole
Step 1 of 1: hydroxyethylthiazole kinase (EC 2.7.1.50). Genes: thiM (GRH90_21765, A0A845SJH5)
  5-(2-hydroxyethyl)-4-methylthiazole + ATP = 4-methyl-5-(2-phosphooxyethyl)-thiazole + ADP + H(+) [RHEA:24212]

Sub-pathway: thiamine phosphate from 4-amino-2-methyl-5-diphosphomethylpyrimidine and 4-methyl-5-(2-phosphoethyl)-thiazole
Step 1 of 1: thiamine phosphate synthase (EC 2.5.1.3). Genes: thiE (GRH90_24740, A0A845SSW4)
  2-(2-carboxy-4-methylthiazol-5-yl)ethyl phosphate + 4-amino-2-methyl-5-(diphosphooxymethyl)pyrimidine + 2 H(+) = thiamine phosphate + CO2 + diphosphate [RHEA:47848]
  4-methyl-5-(2-phosphooxyethyl)-thiazole + 4-amino-2-methyl-5-(diphosphooxymethyl)pyrimidine + H(+) = thiamine phosphate + diphosphate [RHEA:22328]
  2-[(2R,5Z)-2-carboxy-4-methylthiazol-5(2H)-ylidene]ethyl phosphate + 4-amino-2-methyl-5-(diphosphooxymethyl)pyrimidine + 2 H(+) = thiamine phosphate + CO2 + diphosphate [RHEA:47844]

Sub-pathway: thiamine phosphate from thiamine
Step 1 of 1: thiamine kinase (EC 2.7.1.89). Genes: thiK (GRH90_03900, A0A845SFP9)
  thiamine + ATP = thiamine phosphate + ADP + H(+) [RHEA:12012]

Sub-pathway: thiamine diphosphate from thiamine phosphate
Step 1 of 1: thiamine-phosphate kinase (EC 2.7.4.16). Genes: thiL (GRH90_19825, A0A845SVL2)
  thiamine phosphate + ATP = thiamine diphosphate + ADP [RHEA:15913]

Not placed at a step:
Member: tRNA uracil 4-sulfurtransferase (EC 2.8.1.4). Genes: thiI (GRH90_19860, A0A845SNN3)
  [ThiI sulfur-carrier protein]-S-sulfanyl-L-cysteine + a uridine in tRNA + 2 reduced [2Fe-2S]-[ferredoxin] + ATP + H(+) = [ThiI sulfur-carrier protein]-L-cysteine + a 4-thiouridine in tRNA + 2 oxidized [2Fe-2S]-[ferredoxin] + AMP + diphosphate [RHEA:24176]
  [ThiS sulfur-carrier protein]-C-terminal Gly-Gly-AMP + S-sulfanyl-L-cysteinyl-[cysteine desulfurase] + AH2 = [ThiS sulfur-carrier protein]-C-terminal-Gly-aminoethanethioate + L-cysteinyl-[cysteine desulfurase] + A + AMP + 2 H(+) [RHEA:43340]
Member: phosphomethylpyrimidine synthase (EC 4.1.99.17). Genes: thiC (GRH90_24735, A0A845SYP0)
  5-amino-1-(5-phospho-beta-D-ribosyl)imidazole + S-adenosyl-L-methionine = 4-amino-2-methyl-5-(phosphooxymethyl)pyrimidine + CO + 5'-deoxyadenosine + formate + L-methionine + 3 H(+) [RHEA:24840]
Member: thiazole synthase (EC 2.8.1.10). Genes: thiG (GRH90_24755, A0A845SPC8)
  [ThiS sulfur-carrier protein]-C-terminal-Gly-aminoethanethioate + 2-iminoacetate + 1-deoxy-D-xylulose 5-phosphate = [ThiS sulfur-carrier protein]-C-terminal Gly-Gly + 2-[(2R,5Z)-2-carboxy-4-methylthiazol-5(2H)-ylidene]ethyl phosphate + 2 H2O + H(+) [RHEA:26297]
Member: aminopyrimidine aminohydrolase (EC 3.5.99.2). Genes: GRH90_20695 (A0A845SP50)
  4-amino-5-aminomethyl-2-methylpyrimidine + H2O = 4-amino-5-hydroxymethyl-2-methylpyrimidine + NH4(+) [RHEA:31799]
  thiamine + H2O = 5-(2-hydroxyethyl)-4-methylthiazole + 4-amino-5-hydroxymethyl-2-methylpyrimidine + H(+) [RHEA:17509]
Other members. Genes: thiD (GRH90_21770, A0A845SR10)
